Pathway: Phenylalanine metabolism - Streptococcus equinus
KEGG pathway seqi00360
Organism: Streptococcus equinus (Prokaryotes > Bacteria > Bacilli > Streptococcus)
The steps and any description are KEGG's general ones. This genome's genes are matched to them by orthology.
Only part of this genome's gene assignments is listed here.
Class: Metabolism > Amino acid metabolism

## Reactions
* Phenylpyruvate <=> L-Phenylalanine. L-Phenylalanine + 2-Oxoglutarate <=> Phenylpyruvate + L-Glutamate (R00694, EC 2.6.1.9). Catalysed by histidinol-phosphate aminotransferase: A6J79_07065.
* 2-Phenylacetamide => Phenylacetic acid. 2-Phenylacetamide + H2O <=> Phenylacetic acid + Ammonia (R02540, EC 3.5.1.4). Catalysed by amidase: A6J79_08240.
